Organism: Mus musculus (translated from human by orthology)

Regulation collected from pathway and interaction resources:
1. Binding partners, no direction known: Cep76 [HINT, IntAct; PMID 25910212, 25416956, 31515488]; Crybb1 [HINT, HPRD, IntAct, SPIKE; PMID 17662718, 31254514]; Crybb2 [HPRD, SPIKE; PMID 17662718]

Target: Cryba4
Identifier: Q9JJV0
Protein name: Beta-crystallin A4